Organism: Martinezella miluonensis. Proteins placed by automatic annotation (unreviewed entries).

Other members. Genes: efp (GA0061102_101339, A0A1C3VHA7)

Pathway: polypeptide chain elongation (protein biosynthesis) in Martinezella miluonensis.
